L-lysine biosynthesis via DAP pathway in Prochlorococcus marinus str. NATL2A

Class: Amino-acid biosynthesis. Proteins placed by automatic annotation (unreviewed entries).

Sub-pathway: (S)-tetrahydrodipicolinate from L-aspartate
Step 1 of 4: aspartate kinase (EC 2.7.2.4). Genes: PMN2A_1246 (Q46IE2)
  L-aspartate + ATP = 4-phospho-L-aspartate + ADP [RHEA:23776]
Step 2 of 4: aspartate-semialdehyde dehydrogenase (EC 1.2.1.11). Genes: asd (PMN2A_1252, Q46ID6)
  L-aspartate 4-semialdehyde + phosphate + NADP(+) = 4-phospho-L-aspartate + NADPH + H(+) [RHEA:24284]

Sub-pathway: L-lysine from DL-2,6-diaminopimelate
Step 1 of 1: diaminopimelate decarboxylase (EC 4.1.1.20). Genes: lysA (PMN2A_0658, Q46K29)
  meso-2,6-diaminopimelate + H(+) = L-lysine + CO2 [RHEA:15101]
